One subsystem of EMBL GEMs Bacillus bogoriensis ATCC BAA 922, a genome-scale metabolic model of Bacillus bogoriensis ATCC BAA 922: 89 reactions and 105 genes.
The model file names no subsystems; reactions are grouped by the subsystem or pathway that their identifiers have in BiGG, VMH, KEGG or MetaCyc, so a group may be only a fragment of its pathway.

- H+ [extracellular space] + 2-Phosphoglycolate [extracellular space] <-> 2-Phosphoglycolate [cytosol] + H+ [cytosol]. 2 Phosphoglycolate transport inout via proton symport, no gene assigned.
- 3'-AMP [extracellular space] + H+ [extracellular space] <-> H+ [cytosol] + 3'-AMP [cytosol]. 3  AMP transport inout via proton symport, no gene assigned.
- 3'-cmp [extracellular space] + H+ [extracellular space] <-> H+ [cytosol] + 3'-cmp [cytosol]. 3  CMP transport in via proton symport, no gene assigned.
- 3'-GMP [extracellular space] + H+ [extracellular space] <-> H+ [cytosol] + 3'-GMP [cytosol]. Guanosine 3  phsophate transport inout via proton symport, no gene assigned.
- 3'-UMP [extracellular space] + H+ [extracellular space] <-> H+ [cytosol] + 3'-UMP [cytosol]. 3  UMP transport in via proton symport, no gene assigned.
- L Arabinitol [extracellular space] <-> L Arabinitol [cytosol]. L arabinitol transport via passive diffusion, no gene assigned.
- Phosphoenolpyruvate [cytosol] + N-Acetyl-D-glucosamine [extracellular space] -> N-Acetyl-D-glucosamine 6-phosphate [cytosol] + Pyruvate [cytosol]. N-Acetyl-D-glucosamine transport via PEP:Pyr PTS, encoded by WP_026671538.1 and WP_026671539.1 and WP_026673387.1.
- Putrescine [cytosol] + Agmatine [periplasm] <-> Agmatine [cytosol] + Putrescine [periplasm]. Agmatine/putrescine antiporter (periplasm), encoded by WP_026672013.1 or WP_051556709.1.
- ATP [cytosol] + H2O [cytosol] + L-Arabinose [extracellular space] -> ADP [cytosol] + L-Arabinose [cytosol] + H+ [cytosol] + Phosphate [cytosol]. L-arabinose transport via ABC system (EC 3.6.3.17), encoded by WP_026675177.1 or (WP_026673361.1 and WP_026673362.1 and WP_026673364.1).
- L-Arabinose [extracellular space] + H+ [extracellular space] <-> L-Arabinose [cytosol] + H+ [cytosol]. L-arabinose transport via proton symport, encoded by WP_035178045.1.
- Phosphoenolpyruvate [cytosol] + Arbutin [extracellular space] -> Arbutin 6-phosphate [cytosol] + Pyruvate [cytosol]. Arbutin transport via PEPPyr PTS, encoded by WP_026671538.1 and WP_026671539.1 and WP_026672842.1.
- Beta-Alanine [extracellular space] + H+ [extracellular space] -> Beta-Alanine [cytosol] + H+ [cytosol]. Beta Alanine transport in via proton symport, encoded by WP_026672013.1.
- R R 2 3 Butanediol [cytosol] <-> R R 2 3 Butanediol [extracellular space]. R R  butanediol transport, no gene assigned.
- ATP [cytosol] + Calcium [cytosol] + H2O [cytosol] -> ADP [cytosol] + H+ [cytosol] + Phosphate [cytosol] + Calcium [extracellular space]. Calcium efflux  via ABC system (EC 3.6.3, 3.6.3.8), encoded by WP_026674340.1.
- ATP [cytosol] + H2O [cytosol] + Cellulose (n=6 repeating units) [extracellular space] -> ADP [cytosol] + H+ [cytosol] + Phosphate [cytosol] + Cellulose (n=6 repeating units) [cytosol]. Oligo-cellulose (6) transport via ABC system, no gene assigned.
- ATP [cytosol] + H2O [cytosol] + Choline sulfate [extracellular space] -> ADP [cytosol] + H+ [cytosol] + Phosphate [cytosol] + Choline sulfate [cytosol]. Choline sulfate transport in via ABC system, no gene assigned.
- Citrate [extracellular space] + H+ [extracellular space] + Nickel [extracellular space] -> Citrate [cytosol] + H+ [cytosol] + Nickel [cytosol]. Citrate transport in via Ni complex, no gene assigned.
- ATP [cytosol] + H2O [cytosol] + Co2+ [extracellular space] -> ADP [cytosol] + Co2+ [cytosol] + H+ [cytosol] + Phosphate [cytosol]. Cobalt transport via ABC system, encoded by WP_026673524.1 and WP_026673525.1 and WP_026673526.1.
- H+ [extracellular space] + Chromate [cytosol] -> H+ [cytosol] + Chromate [extracellular space]. Chromate transport out via proton antiport, encoded by WP_026675676.1 or WP_026675677.1.
- ATP [cytosol] + Cu2+ [cytosol] + H2O [cytosol] -> ADP [cytosol] + H+ [cytosol] + Phosphate [cytosol] + Cu2+ [extracellular space]. Copper export via ATPase (EC 3.6.3.4), encoded by WP_026672119.1 or WP_026674182.1.
- Cytidine [extracellular space] + H+ [extracellular space] -> Cytidine [cytosol] + H+ [cytosol]. Cytidine transport in via proton symport, encoded by WP_026675167.1.
- D-Alanine [extracellular space] + H+ [extracellular space] <-> D-Alanine [cytosol] + H+ [cytosol]. D-alanine transport via proton symport, encoded by WP_026672013.1 or WP_026672674.1.
- H+ [extracellular space] + Dextrin [extracellular space] -> H+ [cytosol] + Dextrin [cytosol]. Dextrin transport in via proton symport, no gene assigned.
- Dihydroxyacetone [extracellular space] <-> Dihydroxyacetone [cytosol]. Dihydroxyacetone transport via facilitated diffusion, no gene assigned.
- H+ [extracellular space] + D-Serine [extracellular space] <-> H+ [cytosol] + D-Serine [cytosol]. D-serine transport via proton symport, encoded by WP_026672013.1.
- ATP [cytosol] + H2O [cytosol] + Fe2+ [extracellular space] -> ADP [cytosol] + Fe2+ [cytosol] + H+ [cytosol] + Phosphate [cytosol]. Iron (II) transport via ABC system, encoded by WP_026671878.1 or WP_026672466.1 or WP_026675530.1.
- ATP [cytosol] + H2O [cytosol] + 2 Citrate [extracellular space] + Fe3+ [extracellular space] -> ADP [cytosol] + 2 Citrate [cytosol] + Fe3+ [cytosol] + H+ [cytosol] + Phosphate [cytosol]. Iron  III  dicitrate transport via ABC system, encoded by WP_026671762.1 and WP_026672667.1.
- Phosphoenolpyruvate [cytosol] + D-Fructose [extracellular space] -> D-Fructose 1-phosphate [cytosol] + Pyruvate [cytosol]. D-fructose transport via PEP:Pyr PTS, encoded by WP_026671671.1 or (WP_026671538.1 and WP_026671539.1 and WP_026671671.1).
- D-Galactose [extracellular space] + H+ [extracellular space] -> D-Galactose [cytosol] + H+ [cytosol]. D galactose transport in via proton symport, encoded by WP_035178045.1.
- D-Galacturonate [extracellular space] + H+ [extracellular space] <-> D-Galacturonate [cytosol] + H+ [cytosol]. D-galacturonate transport via proton symport, reversible, encoded by WP_051556472.1.
- Phosphoenolpyruvate [cytosol] + D-Glucosamine [extracellular space] -> D-Glucosamine 6-phosphate [cytosol] + Pyruvate [cytosol]. D-glucosamine transport via PEP:Pyr PTS, encoded by WP_026671509.1 and WP_026671538.1 and WP_026671539.1.
- H+ [extracellular space] + D Gluconate [extracellular space] -> H+ [cytosol] + D Gluconate [cytosol]. D gluconate transport via proton symport, no gene assigned.
- Phosphoenolpyruvate [cytosol] + D-Glucose [extracellular space] -> D-Glucose 6-phosphate [cytosol] + Pyruvate [cytosol]. D-glucose transport via PEP:Pyr PTS, encoded by WP_026671509.1 and WP_026671538.1 and WP_026671539.1.
- D-Glucuronate [extracellular space] + H+ [extracellular space] <-> D-Glucuronate [cytosol] + H+ [cytosol]. D-glucuronate transport via proton symport, reversible, encoded by WP_051556472.1.
- ATP [cytosol] + H2O [cytosol] + L-Glutamine [extracellular space] -> ADP [cytosol] + L-Glutamine [cytosol] + H+ [cytosol] + Phosphate [cytosol]. L-glutamine transport via ABC system (EC 3.6.3.21), encoded by WP_026672706.1 and WP_026672707.1 and WP_051556435.1.
- ATP [cytosol] + H2O [cytosol] + L-Glutamate [extracellular space] -> ADP [cytosol] + L-Glutamate [cytosol] + H+ [cytosol] + Phosphate [cytosol]. L-glutamate transport via ABC system (EC 3.6.3.21), encoded by WP_026672889.1 and WP_026672890.1.
- ATP [cytosol] + H2O [cytosol] + Beta-1,3/1,4-glucan (Barley, n=6, Glc beta1->3,4 Glc) [extracellular space] -> ADP [cytosol] + H+ [cytosol] + Phosphate [cytosol] + Beta-1,3/1,4-glucan (Barley, n=6, Glc beta1->3,4 Glc) [cytosol]. Glucan transport via ATP transporter, no gene assigned.
- ATP [cytosol] + H2O [cytosol] + Beta-1,3/1,4-glucan (Barley, n=4, Glc beta1->3,4 Glc) [extracellular space] -> ADP [cytosol] + H+ [cytosol] + Phosphate [cytosol] + Beta-1,3/1,4-glucan (Barley, n=4, Glc beta1->3,4 Glc) [cytosol]. Glucan transport via ATP transporter, no gene assigned.
- ATP [cytosol] + H2O [cytosol] + Glycine betaine [extracellular space] -> ADP [cytosol] + Glycine betaine [cytosol] + H+ [cytosol] + Phosphate [cytosol]. Glycine betaine transport via ABC system, encoded by WP_026673226.1 and WP_026673227.1 and WP_026673228.1.
- Glycine betaine [extracellular space] + H+ [extracellular space] <-> Glycine betaine [cytosol] + H+ [cytosol]. Glycine betaine transport via proton symport, reversible, encoded by WP_026672096.1.
- ATP [cytosol] + H2O [cytosol] + Glycerol 3-phosphate [extracellular space] -> ADP [cytosol] + Glycerol 3-phosphate [cytosol] + H+ [cytosol] + Phosphate [cytosol]. Sn-Glycerol 3-phosphate transport via ABC system (EC 3.6.3.20), encoded by (WP_026675345.1 and WP_026675346.1 and WP_026675347.1) or (WP_026672526.1 and WP_026675076.1 and WP_026675078.1 and WP_084309357.1).
- Glycerol [extracellular space] -> Glycerol [cytosol]. Glycerol transport via uniport (facilitated diffusion), encoded by WP_026675417.1.
- H+ [periplasm] + Hexadecanoate (n-C16:0) [periplasm] -> H+ [cytosol] + Hexadecanoate (n-C16:0) [cytosol]. Hexadecanoate transport via proton symport, encoded by WP_026675017.1.
- H+ [extracellular space] + L-Histidine [extracellular space] <-> H+ [cytosol] + L-Histidine [cytosol]. L histidine reversible transport via proton symport, encoded by WP_026672013.1.
- H+ [extracellular space] + Hydroquinone [extracellular space] <-> H+ [cytosol] + Hydroquinone [cytosol]. Hydroquinone transport inout via proton symport, no gene assigned.
- H+ [extracellular space] + Myo-Inositol [extracellular space] <-> H+ [cytosol] + Myo-Inositol [cytosol]. Inositol transport in via proton symport, no gene assigned.
- ATP [cytosol] + H2O [cytosol] + Potassium [extracellular space] -> ADP [cytosol] + H+ [cytosol] + Potassium [cytosol] + Phosphate [cytosol]. Potassium ABC transporter (EC 3.6.3.12), encoded by WP_026673399.1 and WP_026673401.1 and WP_051556504.1.
- Potassium [extracellular space] -> Potassium [cytosol]. Potassium transport via uniport (facilitated diffusion), encoded by WP_084309356.1.
- Phosphoenolpyruvate [cytosol] + Lactose [extracellular space] -> Pyruvate [cytosol] + Lactose-6-phosphate [cytosol]. Lactose transport via PEP:Pyr PTS, no gene assigned.
- ATP [cytosol] + H2O [cytosol] + Lactose [extracellular space] -> ADP [cytosol] + H+ [cytosol] + Lactose [cytosol] + Phosphate [cytosol]. Lactose transport via ABC system (import), encoded by (WP_026673355.1 and WP_051556296.1 and WP_084309248.1) or (WP_026675631.1 and WP_026675633.1 and WP_051556718.1).
- ATP [cytosol] + H2O [cytosol] + Laminaribiose [extracellular space] -> ADP [cytosol] + H+ [cytosol] + Phosphate [cytosol] + Laminaribiose [cytosol]. Laminoribiose transport via ABC-transporter, no gene assigned.
- L-Lysine [cytosol] + H+ [extracellular space] -> H+ [cytosol] + L-Lysine [extracellular space]. L lysine transport out via proton antiport reversible, encoded by WP_026673129.1.
- L-Lactate [cytosol] + Sodium [cytosol] + 2 H+ [extracellular space] + L-Malate [extracellular space] -> 2 H+ [cytosol] + L-Malate [cytosol] + L-Lactate [extracellular space] + Sodium [extracellular space]. Malate HNa lactate antiporter, encoded by WP_084309081.1.
- ATP [cytosol] + H2O [cytosol] + Maltose [extracellular space] -> ADP [cytosol] + H+ [cytosol] + Maltose [cytosol] + Phosphate [cytosol]. Maltose transport via ABC system (EC 3.6.3.19), encoded by (WP_026672603.1 and WP_026673936.1 and WP_051556549.1) or (WP_026673790.1 and WP_026673791.1 and WP_035178718.1) or (WP_026672526.1 and WP_026675076.1 and WP_026675078.1 and WP_084309357.1).
- ATP [cytosol] + H2O [cytosol] + Maltoheptaose [extracellular space] -> ADP [cytosol] + H+ [cytosol] + Maltoheptaose [cytosol] + Phosphate [cytosol]. MALTHPabc, no gene assigned.
- ATP [cytosol] + H2O [cytosol] + Mannotetraose [extracellular space] -> ADP [cytosol] + H+ [cytosol] + Phosphate [cytosol] + Mannotetraose [cytosol]. Mannotetraose transport via ABC transporter, no gene assigned.
- ATP [cytosol] + H2O [cytosol] + L-Methionine [extracellular space] -> ADP [cytosol] + H+ [cytosol] + L-Methionine [cytosol] + Phosphate [cytosol]. L-methionine transport via ABC system, encoded by WP_026673577.1 and WP_026673579.1 and WP_035178578.1.
- ATP [cytosol] + H2O [cytosol] + L Methionine S oxide [extracellular space] -> ADP [cytosol] + H+ [cytosol] + Phosphate [cytosol] + L Methionine S oxide [cytosol]. L methionine S oxide transport via ABC system, encoded by WP_026673577.1 and WP_026673579.1 and WP_035178578.1.
- Magnesium [extracellular space] -> Magnesium [cytosol]. Magnesium transport in/out via permease (no H+), encoded by WP_026675752.1.
- ATP [cytosol] + H2O [cytosol] + Mn2+ [extracellular space] -> ADP [cytosol] + H+ [cytosol] + Mn2+ [cytosol] + Phosphate [cytosol]. Manganese transport via ABC system (EC 3.6.3.35), encoded by WP_026674946.1 or (WP_026674689.1 and WP_026674690.1).
- Phosphoenolpyruvate [cytosol] + D-Mannitol [extracellular space] -> D-Mannitol 1-phosphate [cytosol] + Pyruvate [cytosol]. Mannitol transport via PEP:Pyr PTS, encoded by WP_026671538.1 and WP_026671539.1 and WP_026672274.1.
- ATP [cytosol] + H2O [cytosol] + Molybdate [extracellular space] -> ADP [cytosol] + H+ [cytosol] + Molybdate [cytosol] + Phosphate [cytosol]. Molybdate transport via ABC system (EC 3.6.3.29), encoded by (WP_026675424.1 and WP_026675425.1 and WP_026675426.1) or (WP_026671893.1 and WP_026675424.1 and WP_026675425.1 and WP_026675426.1).
- H+ [periplasm] + Ammonium [periplasm] -> H+ [cytosol] + Ammonium [cytosol]. Ammonia ireversible transport (periplasm), encoded by WP_026672742.1.
- H+ [extracellular space] + Nitrate [extracellular space] -> H+ [cytosol] + Nitrate [cytosol]. Nitrate transport in via proton symport, encoded by WP_026673931.1.
- H+ [periplasm] + Undecaprenyl diphosphate galactose-rhamnose-mannose-abequose-acetyl [cytosol] -> H+ [cytosol] + Undecaprenyl diphosphate galactose-rhamnose-mannose-abequose-acetyl [periplasm]. O-antigen unit (O5) translocase, no gene assigned.
- Undecaprenyl diphosphate galactose-rhamnose-mannose-abequose-acetyl [periplasm] -> Undecaprenyl diphosphate galactose-rhamnose-mannose-abequose-acetyl [extracellular space]. O-antigen unit (O5) translocase, no gene assigned.
- H+ [extracellular space] + Phenylacetic acid [extracellular space] <-> H+ [cytosol] + Phenylacetic acid [cytosol]. PACt2r, no gene assigned.
- H+ [extracellular space] + L-Phenylalanine [extracellular space] <-> H+ [cytosol] + L-Phenylalanine [cytosol]. L phenylalanine reversible transport via proton symport, encoded by WP_026672013.1.
- ATP [cytosol] + H2O [cytosol] + Phosphate [extracellular space] -> ADP [cytosol] + H+ [cytosol] + 2 Phosphate [cytosol]. Phosphate transport via ABC system (EC 3.6.3.27), encoded by WP_026673908.1 or (WP_026671446.1 and WP_026671447.1 and WP_026671448.1 and WP_026671449.1).
- 3 Sodium [extracellular space] + Phosphate [extracellular space] -> 3 Sodium [cytosol] + Phosphate [cytosol]. Phosphate transport in/out via three Na+ symporter, encoded by WP_026674638.1 or WP_026674700.1.
- ATP [cytosol] + H2O [cytosol] + D-Ribose [extracellular space] -> ADP [cytosol] + H+ [cytosol] + Phosphate [cytosol] + D-Ribose [cytosol]. D-ribose transport via ABC system (EC 3.6.3.17), encoded by WP_026675194.1 and WP_026675195.1 and WP_026675196.1 and WP_026675197.1.
- ATP [cytosol] + H2O [cytosol] + L-Rhamnose [extracellular space] -> ADP [cytosol] + H+ [cytosol] + Phosphate [cytosol] + L-Rhamnose [cytosol]. L-rhamnose transport (ATP-dependent), encoded by WP_026672697.1 and WP_026672698.1 and WP_026672700.1 and WP_026675209.1 and WP_035178031.1.
- H+ [extracellular space] + L-Serine [extracellular space] <-> H+ [cytosol] + L-Serine [cytosol]. L serine reversible transport via proton symport, encoded by WP_026672013.1.
- H+ [extracellular space] + Sulfate [extracellular space] -> H+ [cytosol] + Sulfate [cytosol]. Sulfate transport in via proton symport, encoded by WP_026671974.1 or WP_026674968.1 or WP_051556681.1.
- Sulfur [extracellular space] <-> Sulfur [cytosol]. Sulfur diffusion, spontaneous (no gene).
- Phosphoenolpyruvate [cytosol] + Sucrose [extracellular space] -> Pyruvate [cytosol] + Sucrose 6-phosphate [cytosol]. Sucrose transport via PEP:Pyr PTS, encoded by WP_026671538.1 and WP_026671539.1 and WP_026672920.1.
- H+ [extracellular space] + Thymidine [extracellular space] -> H+ [cytosol] + Thymidine [cytosol]. Thymidine transport in via proton symport, encoded by WP_026675167.1.
- Phosphoenolpyruvate [cytosol] + Trehalose [extracellular space] -> Pyruvate [cytosol] + Alpha,alpha'-Trehalose 6-phosphate [cytosol]. Trehalose transport via PEP:Pyr PTS (EC 2.7.1.69), encoded by WP_026671538.1 and WP_026671539.1 and WP_026672709.1.
- H+ [extracellular space] + L-Tryptophan [extracellular space] <-> H+ [cytosol] + L-Tryptophan [cytosol]. L tryptophan reversible transport via proton symport, encoded by WP_026672013.1.
- H+ [extracellular space] + L-Tyrosine [extracellular space] <-> H+ [cytosol] + L-Tyrosine [cytosol]. L tyrosine reversible transport via proton symport, encoded by WP_026672013.1.
- H+ [extracellular space] + Uracil [extracellular space] -> H+ [cytosol] + Uracil [cytosol]. Uracil transport in via proton symport, encoded by WP_026674350.1.
- ATP [cytosol] + H2O [cytosol] + Xylotriose [extracellular space] -> ADP [cytosol] + H+ [cytosol] + Phosphate [cytosol] + Xylotriose [cytosol]. Xylotriose ABC transport, no gene assigned.
- ATP [cytosol] + H2O [cytosol] + D-Xylose [extracellular space] -> ADP [cytosol] + H+ [cytosol] + Phosphate [cytosol] + D-Xylose [cytosol]. D-xylose transport via ABC system, encoded by (WP_026674149.1 and WP_026675299.1 and WP_026675315.1) or (WP_026672697.1 and WP_026672698.1 and WP_026672700.1 and WP_026675209.1 and WP_035178031.1).
- ATP [cytosol] + H2O [cytosol] + Xylan (4 backbone units, 1 glcur side chain) [extracellular space] -> ADP [cytosol] + H+ [cytosol] + Phosphate [cytosol] + Xylan (4 backbone units, 1 glcur side chain) [cytosol]. Oligo-xylan ABC transport, encoded by WP_026672697.1 and WP_026672698.1 and WP_026672700.1 and WP_026675209.1 and WP_035178031.1.
- ATP [cytosol] + H2O [cytosol] + Xylobiose [extracellular space] -> ADP [cytosol] + H+ [cytosol] + Phosphate [cytosol] + Xylobiose [cytosol]. Xylobiose ABC transport, no gene assigned.
- H+ [extracellular space] + D-Xylose [extracellular space] -> H+ [cytosol] + D-Xylose [cytosol]. D-xylose transport in via proton symport, encoded by WP_035178045.1.
- ATP [cytosol] + H2O [cytosol] + Zinc [extracellular space] -> ADP [cytosol] + H+ [cytosol] + Phosphate [cytosol] + Zinc [cytosol]. Zinc transport via ABC system (EC 3.6.3.5), encoded by WP_026674946.1 or (WP_026674689.1 and WP_026674690.1).
- H+ [extracellular space] + Nitrite [extracellular space] <-> H+ [cytosol] + Nitrite [cytosol]. Nitrite transport in via proton symport, reversible, encoded by WP_026672011.1.
- Nitrite [cytosol] + Nitrate [extracellular space] -> Nitrate [cytosol] + Nitrite [extracellular space]. Nitrate transport in via nitrite antiport, encoded by WP_026672011.1.

Subsystem: Transport